MapMan bin: Coenzyme metabolism > pyridoxalphosphate biosynthesis > pyridoxal 5'-phosphate synthase complex
Species: Lolium perenne
Database: MapMan bin assignment (PLAZA 5.0)
Identifier: 7.7.1
Parent bin: Coenzyme metabolism > pyridoxalphosphate biosynthesis
Child terms with annotated genes: Coenzyme metabolism > pyridoxalphosphate biosynthesis > pyridoxal 5'-phosphate synthase complex > synthase component (2); Coenzyme metabolism > pyridoxalphosphate biosynthesis > pyridoxal 5'-phosphate synthase complex > glutaminase component (2)

Coenzyme metabolism > pyridoxalphosphate biosynthesis > pyridoxal 5'-phosphate synthase complex > synthase component (2):
V3.Lp_chr2_0G13690, V3.Lp_chr4_0G13358

Coenzyme metabolism > pyridoxalphosphate biosynthesis > pyridoxal 5'-phosphate synthase complex > glutaminase component (2):
- V3.Lp_chr3_0G23486
- V3.Lp_chr4_0G25452
